AGORA2 Lactobacillus johnsonii ERR2221124: Lysine metabolism
Organism: Lactobacillus johnsonii ERR2221124
7 reactions and 5 genes.
Reactions are grouped by the subsystem they have in other AGORA2 strains.

- 2-Oxoglutarate + N6-Acetyl-LL-2,6-diaminoheptanedioate <-> N Acetyl L 2 amino 6 oxopimelate + L-glutamate in the cytoplasm. Acetyl-L,L-diaminopimelate aminotransferase (EC 2.6.1.-), encoded by ERR2221124.contigs.RAST.CDS.852 or ERR2221124.contigs.RAST.CDS.1858.
- Water + N6-Acetyl-LL-2,6-diaminoheptanedioate -> LL-2,6-Diaminoheptanedioate + Acetate in the cytoplasm. N-acetyl-L,L-diaminopimelate deacetylase irreversible, encoded by ERR2221124.contigs.RAST.CDS.1861.
- LL-2,6-Diaminoheptanedioate <-> meso-2,6-Diaminoheptanedioate in the cytoplasm. diaminopimelate epimerase (EC 5.1.1.7), encoded by ERR2221124.contigs.RAST.CDS.1865.
- meso-2,6-Diaminoheptanedioate + proton -> Carbon dioxide + L-lysine in the cytoplasm. diaminopimelate decarboxylase (EC 4.1.1.20), encoded by ERR2221124.contigs.RAST.CDS.1863.
- L-Aspartate 4-semialdehyde + Pyruvate -> 2,3-Dihydrodipicolinate + 2 Water + proton in the cytoplasm. dihydrodipicolinate synthase (EC 4.3.3.7), no gene assigned.
- 2,3-Dihydrodipicolinate + proton + Nicotinamide adenine dinucleotide phosphate - reduced -> Nicotinamide adenine dinucleotide phosphate + 2,3,4,5-Tetrahydrodipicolinate in the cytoplasm. dihydrodipicolinate reductase (NADPH) (EC 1.3.1.26), no gene assigned.
- L-2-Amino-6-oxopimelate -> Water + proton + 2,3,4,5-Tetrahydrodipicolinate in the cytoplasm. L-2-Amino-6-oxopimelate conversion to 2,3,4,5-Tetrahydrodipicolinate (spontaneous), no gene assigned.